A KEGG organism pathway
Organism: Brevibacterium casei (Prokaryotes > Bacteria > Actinomycetota > Brevibacterium)
Derived from the reference map by orthology, which does not show that the pathway is active here.
Only part of this genome's gene assignments is listed here.

[Reactions]
  Dolichyl phosphate D-mannose + [Protein]-L-serine => (Man)1 (Ser/Thr)1. Dolichyl phosphate D-mannose + [Protein]-L-serine <=> Dolichyl phosphate + G13027 (R07620, EC 2.4.1.109). Catalysed by dolichyl-phosphate-mannose-protein mannosyltransferase: I6G59_00005.

Name of this pathway: Mannose type O-glycan biosynthesis - Brevibacterium casei
KEGG pathway bcau00515
Class: Metabolism > Glycan biosynthesis and metabolism
